cadmium transport I

Organism: Zea mays P39
Source: MaizeGDB_E2P2_P39 E2P2 pathway table (computationally predicted pathway/genome database)

Identifier: PWY-6213
Pathway class: Transport
Evidence in the reference record: experimental
References: PMID 15013746

Summary (from the reference record of this pathway):
Note: The existence of this pathway has been computationally predicted in more than one plant species. The set of predicted target species can be identified by clicking on the computer icon in the upper right corner of the pathway page and reading the CURATOR11 references. Preliminary reviews by PMN curators, based on various criteria, indicate that the pathway might be relevant in the predicted target species. Nevertheless, experimental evidence to support the existence of this pathway in these species was not found through a literature scan. Summary from MetaCyc: Heavy metal transporters are involved acquisition and compartmentation, metal absorption and detoxication. In food crops and economically important plants the excess accumulation of heavy metals is a severe problem and affects yields. On the other hand plants are used to remove excess metal contamination from soils in a process called bioremediation [PMID 15013746]. This pathway describes the transporter involved in the transport of Cd2+.

Reaction steps:
1. Cd2+ [in] + ATP [in] + H2O [in] => Cd2+ [out] + ADP [in] + phosphate [in] + H+ [in] (EC 7.2.2.21; 3.6.3.3-RXN)
   enzyme: Cd(2+)-exporting ATPase, encoded by Zm00040ab101860, Zm00040ab101870, Zm00040ab101880, Zm00040ab241720, Zm00040ab322900

Genes (5): Zm00040ab101860, Zm00040ab101870, Zm00040ab101880, Zm00040ab241720, Zm00040ab322900
